Protein translocation > nucleus > nucleocytoplasmic transport > nuclear pore complex (NPC) > outer ring > scaffold nucleoporin (RAE1)
Tarenaya hassleriana, MapMan bin assignment (PLAZA 5.0)

Identifier: 23.5.1.1.1.9
Parent bin: Protein translocation > nucleus > nucleocytoplasmic transport > nuclear pore complex (NPC) > outer ring

Genes assigned to this bin (2):
- THA.LOC104812445
- THA.LOC104813581
